Organism: Caldibacillus thermoamylovorans. Proteins placed by automatic annotation (unreviewed entries).

Sub-pathway: 5-phospho-alpha-D-ribose 1-diphosphate from D-ribose 5-phosphate (route I)
Step 1 of 1: ribose-phosphate diphosphokinase (EC 2.7.6.1). Genes: prs (BT1A1_0052, A0A090KMN1)
  D-ribose 5-phosphate + ATP = 5-phospho-alpha-D-ribose 1-diphosphate + AMP + H(+) [RHEA:15609]

Not placed at a step:
Member: phosphopentomutase (EC 5.4.2.7). Genes: deoB (BT1A1_2107, A0A090KTA2)
  alpha-D-ribose 1-phosphate = D-ribose 5-phosphate [RHEA:18793]
  2-deoxy-alpha-D-ribose 1-phosphate = 2-deoxy-D-ribose 5-phosphate [RHEA:27658]

Pathway: 5-phospho-alpha-D-ribose 1-diphosphate biosynthesis (metabolic intermediate biosynthesis) in Caldibacillus thermoamylovorans.
